Organism: Asticcacaulis excentricus CB 48 CS 48, genome GCF_000175215.2 (Alphaproteobacteria); 3 of 6 orthologous groups of one pathway present.

- PpsA, Phosphoenolpyruvate synthase/pyruvate phosphate dikinase (COG0574; EC 2.7.9.1;EC 2.7.9.2): ASTEX_RS15475 (WP_013480575.1, 887 aa)
- Fbp, Fructose-1,6-bisphosphatase (COG0158; EC 3.1.3.11): ASTEX_RS01425 (WP_013477823.1, 319 aa)
- SuhB, Archaeal fructose-1,6-bisphosphatase (COG0483; EC 3.1.3.11): ASTEX_RS07930 (WP_013479090.1, 275 aa), ASTEX_RS08530 (WP_013479212.1, 264 aa), ASTEX_RS17480 (WP_013480964.1, 271 aa)
Not found in this genome: PckA (COG1866), PckG (COG1274), FbpC (COG3855)

Pathway or system: Gluconeogenesis.
